Organism: Rhizoctonia solani AG-1 IA. Proteins placed by automatic annotation (unreviewed entries).

Sub-pathway: (R)-pantoate from 3-methyl-2-oxobutanoate
Step 1 of 2: 3-methyl-2-oxobutanoate hydroxymethyltransferase (EC 2.1.2.11). Genes: AG1IA_09442 (L8WI98), AG1IA_04002 (L8WVD8)
  (6R)-5,10-methylene-5,6,7,8-tetrahydrofolate + 3-methyl-2-oxobutanoate + H2O = 2-dehydropantoate + (6S)-5,6,7,8-tetrahydrofolate [RHEA:11824]

Sub-pathway: (R)-pantothenate from (R)-pantoate and beta-alanine
Step 1 of 1: pantoate--beta-alanine ligase (AMP-forming) (EC 6.3.2.1). Genes: AG1IA_05182 (L8WVL0)
  (R)-pantoate + beta-alanine + ATP = (R)-pantothenate + AMP + diphosphate + H(+) [RHEA:10912]

Pathway: (R)-pantothenate biosynthesis (cofactor biosynthesis) in Rhizoctonia solani AG-1 IA.
